Organism: Oryza sativa ssp. indica
Source: MapMan bin assignment (PLAZA 5.0)

Genes assigned to this bin (11):
OsR498G0022216400.01, OsR498G0101172800.01, OsR498G0101174800.01, OsR498G0101737000.01, OsR498G0102011600.01, OsR498G0203324700.01, OsR498G0205054100.01, OsR498G0305132300.01, OsR498G0305163200.01, OsR498G0611502200.01, OsR498G0611729000.01

MapMan bin: Cell wall organisation > callose > callose synthase
Identifier: 21.7.1
Parent bin: Cell wall organisation > callose
